Fatty Acid Oxidation (SMP0373185)

Organism: Bacteroides stercoris ATCC 43183
Category: Metabolite Pathway / Metabolic
Propagated by homology from SMP0000781

Description
Fatty acid oxidation is also known as beta-oxidation. The fatty acid oxidation pathway converts fatty acids into acetyl-CoA under both anaerobic and aerobic conditions. Enzymes in this pathway can process short and long chain fatty acids, both starting the conversion of acyl-CoA to enoyl-CoA. The pathway continues in a cycle, each turn removing two carbon atoms from the input acyl-CoA to produce acetyl-CoA and NADH. Fatty acids are an important source of energy because they can be reduced due to their anhydrous properties. In addition, fatty acid oxidation yields more energy when compared to carbohydrates.

Proteins
3-oxoacyl-[acyl-carrier-protein] synthase 2

Genes in the diagram
menB, fabF, BACSTE_00209

Compounds and other labels in the diagram
(3S)-3-hydroxyacyl-CoA ; a 2,3,4- saturated fatty acid; a 2,3,4-saturated fatty acyl CoA ; a 3-oxoacyl-CoA ; Acetyl-CoA; Adenosine monophosphate; Adenosine triphosphate; an oxidized electron-transfer flavoprotein ; a trans-2-enoyl-CoA ; Coenzyme A; Hydrogen Ion; NAD; NADH; Pyrophosphate; Reduced electron-transfer flavoprotein; Water